Degradation of flavonoids - Enterococcus thailandicus
KEGG pathway eth00946
Organism: Enterococcus thailandicus (Prokaryotes > Bacteria > Bacilli > Enterococcus)
Projected from a reference pathway through KEGG orthologs, so not all of it need apply to this organism.
Class: Metabolism > Biosynthesis of other secondary metabolites

Flavonoids are polyphenolic compounds with the C6-C3-C6 skeleton structure. Natural flavonoids, including their O-glycoside and C-glycoside forms, are synthesized as plant secondary metabolites and thus ubiquitously found in foods of plant origin. Because of the potential health benefits of dietary flavonoids, there has been much interest in characterizing the involvement of gut microbiome and identifying key metabolites and their interactions. For example, equol metabolized from soy products is known to have estrogenic activity.

## Reactions
  Daidzin => Daidzein. Daidzin + H2O <=> Daidzein + beta-D-Glucose (R13051, EC 3.2.1.21). Catalysed by beta-glucosidase: CK496_06730, CK496_06850, CK496_09255; beta-glucosidase: CK496_06140.
  Genistin => Genistein. Genistin + H2O <=> Genistein + beta-D-Glucose (R13052, EC 3.2.1.21). Catalysed by beta-glucosidase: CK496_06730, CK496_06850, CK496_09255; beta-glucosidase: CK496_06140.
  Isoquercitrin => Quercetin. Isoquercitrin + H2O <=> Quercetin + beta-D-Glucose (R13065, EC 3.2.1.21). Catalysed by beta-glucosidase: CK496_06730, CK496_06850, CK496_09255; beta-glucosidase: CK496_06140.
  Naringenin 7-O-beta-D-glucoside => Naringenin. Naringenin 7-O-beta-D-glucoside + H2O <=> Naringenin + beta-D-Glucose (R13081, EC 3.2.1.21). Catalysed by beta-glucosidase: CK496_06730, CK496_06850, CK496_09255; beta-glucosidase: CK496_06140.
